A KEGG organism pathway
Organism: Aeropyrum camini (Prokaryotes > Archaea > Thermoproteota > Aeropyrum)
The steps and any description are KEGG's general ones. This genome's genes are matched to them by orthology.
Only part of this genome's gene assignments is listed here.

[Reaction sequence 1]
1. Pyruvate + Thiamin diphosphate => 2-(alpha-Hydroxyethyl)thiamine diphosphate. Pyruvate + Thiamin diphosphate <=> 2-(alpha-Hydroxyethyl)thiamine diphosphate + CO2 (R00014, EC 1.2.4.1). Catalysed by pyruvate dehydrogenase E1 component subunit alpha: pdhA (ACAM_1049); pyruvate dehydrogenase E1 component subunit beta: pdhB (ACAM_1048).
2. 2-(alpha-Hydroxyethyl)thiamine diphosphate + Enzyme N6-(lipoyl)lysine <=> [Dihydrolipoyllysine-residue acetyltransferase] S-acetyldihydrolipoyllysine + Thiamin diphosphate (R03270, EC 1.2.4.1). Catalysed by pyruvate dehydrogenase E1 component subunit alpha: pdhA; pyruvate dehydrogenase E1 component subunit beta: pdhB.
3. [Dihydrolipoyllysine-residue acetyltransferase] S-acetyldihydrolipoyllysine <=> Acetyl-CoA + Enzyme N6-(dihydrolipoyl)lysine. Acetyl-CoA + Enzyme N6-(dihydrolipoyl)lysine <=> CoA + [Dihydrolipoyllysine-residue acetyltransferase] S-acetyldihydrolipoyllysine (R02569, EC 2.3.1.12). Catalysed by pyruvate dehydrogenase E2 component (dihydrolipoyllysine-residue acetyltransferase): pdhC (ACAM_1047).
* Alternative to steps 1-3: Pyruvate => Acetyl-CoA. Pyruvate + CoA + NAD+ <=> Acetyl-CoA + CO2 + NADH + H+ (R00209, EC 1.2.1.104). Catalysed by pyruvate dehydrogenase E1 component subunit alpha: pdhA; pyruvate dehydrogenase E1 component subunit beta: pdhB; dihydrolipoyl dehydrogenase: pdhD (ACAM_1046); pyruvate dehydrogenase E2 component (dihydrolipoyllysine-residue acetyltransferase): pdhC. Alternatively: 2 Reduced ferredoxin + Acetyl-CoA + CO2 + 2 H+ <=> 2 Oxidized ferredoxin + Pyruvate + CoA (R01196, EC 1.2.7.11). Catalysed by 2-oxoglutarate/2-oxoacid ferredoxin oxidoreductase subunit beta: ACAM_1332.
4. Enzyme N6-(dihydrolipoyl)lysine <=> Enzyme N6-(lipoyl)lysine. Enzyme N6-(dihydrolipoyl)lysine + NAD+ <=> Enzyme N6-(lipoyl)lysine + NADH + H+ (R07618, EC 1.8.1.4). Catalysed by dihydrolipoyl dehydrogenase: pdhD.

[Further reactions]
* Oxaloacetate <=> (S)-Malate. (S)-Malate + NAD+ <=> Oxaloacetate + NADH + H+ (R00342, EC 1.1.1.37). Catalysed by malate dehydrogenase: mdh (ACAM_0497).
* Pyruvate <=> Phosphoenolpyruvate. ATP + Pyruvate + H2O <=> AMP + Phosphoenolpyruvate + Orthophosphate (R00199, EC 2.7.9.2). Catalysed by pyruvate, water dikinase: ppsA (ACAM_0485).
* Phosphoenolpyruvate => Pyruvate. ATP + Pyruvate <=> ADP + Phosphoenolpyruvate (R00200, EC 2.7.1.40). Catalysed by pyruvate kinase: ACAM_0381.
* Acetyl phosphate => Acetate. Acetyl phosphate + H2O <=> Acetate + Orthophosphate (R00317, EC 3.6.1.7). Catalysed by acylphosphatase: ACAM_0998.
* Acetate <=> Acetyl adenylate. ATP + Acetate <=> Diphosphate + Acetyl adenylate (R00316, EC 6.2.1.1). Catalysed by acetyl-CoA synthetase: acsA (ACAM_0851), acsA (ACAM_1633).
* Acetyl adenylate <=> Acetyl-CoA. Acetyl adenylate + CoA <=> AMP + Acetyl-CoA (R00236, EC 6.2.1.1). Catalysed by acetyl-CoA synthetase: acsA.
* Acetyl-CoA => Acetoacetyl-CoA. 2 Acetyl-CoA <=> CoA + Acetoacetyl-CoA (R00238, EC 2.3.1.9). Catalysed by acetyl-CoA C-acetyltransferase: ACAM_0606, ACAM_1319, ACAM_1496, ACAM_1497.
* (S)-Malate <=> Pyruvate. (S)-Malate + NAD+ <=> Pyruvate + CO2 + NADH + H+ (R00214, EC 1.1.1.38). Catalysed by malate dehydrogenase (oxaloacetate-decarboxylating): ACAM_0287.
* Acetate <=> Acetyl-CoA. Succinyl-CoA + Acetate <=> Acetyl-CoA + Succinate (R10343, EC 2.8.3.18). Catalysed by succinyl-CoA:acetate CoA-transferase: ACAM_0233.
* Acetyl-CoA <=> Acetate. Acetyl-CoA + Propanoate <=> Acetate + Propanoyl-CoA (R00928, EC 2.8.3.1). Catalysed by propionate CoA-transferase: ACAM_1553.
* Oxaloacetate <=> Phosphoenolpyruvate. ATP + Oxaloacetate <=> ADP + Phosphoenolpyruvate + CO2 (R00341, EC 4.1.1.49). Catalysed by phosphoenolpyruvate carboxykinase (ATP): pckA (ACAM_0023).
* Phosphoenolpyruvate => Pyruvate. Nucleoside triphosphate + Pyruvate <=> NDP + Phosphoenolpyruvate (R02320, EC 2.7.1.40). Catalysed by pyruvate kinase: ACAM_0381.
* (S)-Malate <=> Fumarate. (S)-Malate <=> Fumarate + H2O (R01082, EC 4.2.1.2). Catalysed by fumarate hydratase, class II: fumC (ACAM_1137).
* (R)-S-Lactoylglutathione => (R)-Lactate. (R)-S-Lactoylglutathione + H2O <=> Glutathione + (R)-Lactate (R01736, EC 3.1.2.6). Catalysed by hydroxyacylglutathione hydrolase: ACAM_0802.

The pathway described above: Pyruvate metabolism - Aeropyrum camini
KEGG pathway acj00620
Class: Metabolism > Carbohydrate metabolism

[Modules complete in this genome]
* Pyruvate oxidation, pyruvate => acetyl-CoA (M00307)
